Organism: Tarenaya hassleriana
Source: MapMan bin assignment (PLAZA 5.0)

Genes assigned to this bin (2):
- THA.LOC104820322
- THA.LOC104818858

MapMan bin: Cellular respiration > tricarboxylic acid cycle > 2-oxoglutarate dehydrogenase complex > dihydrolipoamide dehydrogenase component E3
Identifier: 2.3.4.3
Parent bin: Cellular respiration > tricarboxylic acid cycle > 2-oxoglutarate dehydrogenase complex
